Thiamine metabolism in Streptococcus pneumoniae 70585
Subsystem of AGORA2 Streptococcus pneumoniae 70585, a genome-scale metabolic model of Streptococcus pneumoniae 70585, version 2.01. It holds 9 reactions and 12 genes.

- Adenylyl-[ThiS protein] + S-sulfanylcysteine-[IscS protein] + NADPH ⇌ AMP + HS-[IscS protein] + NADP+ + Thiocarboxy-[ThiS protein] in the cytosol. tRNA uracil 4-sulfurtransferase, encoded by 488221.3.952_15.peg.
- ATP + L-cysteine + 1-deoxy-D-xylulose 5-phosphate + L-tyrosine → 4-Hydroxy-benzyl alcohol + 4-Methyl-5-(2-phosphoethyl)-thiazole + L-alanine + AMP + CO2 + H2O + H+ + Diphosphate in the cytosol. thiazole phosphate synthesis, encoded by SP70585_RS05810 and unknown genes. MetaNetX MNXR69971.
- 2-Methyl-4-amino-5-hydroxymethylpyrimidine diphosphate + 4-Methyl-5-(2-phosphoethyl)-thiazole + H+ → Diphosphate + Thiamin monophosphate in the cytosol. thiamine-phosphate diphosphorylase (EC 2.5.1.3), encoded by SP70585_RS03800 or SP70585_RS03765. MetaNetX MNXR55960.
- 2-Methyl-4-amino-5-hydroxymethylpyrimidine diphosphate + 4-Methyl-5-[2-(phosphonooxy)ethyl]-1,3-thiazole-2-carboxylate + 2 H+ ⇌ CO2 + Diphosphate + Thiamin monophosphate in the cytosol. Thiamine-phosphate diphosphorylase, encoded by 488221.3.788_5.peg or 488221.3.795_5.peg.
- ATP + Thiamin → AMP + H+ + Thiamine diphosphate in the cytosol. Thiamin Pyrophosphokinase (Ec 2.7.6.2), encoded by SP70585_RS10200. KEGG R00619; MetaNetX MNXR104886.
- H2O + Thiamin → 4-Amino-5-hydroxymethyl-2-methylpyrimidine + 4-Methyl-5-(2-hydroxyethyl)-thiazole + H+ in the cytosol. thiaminase (EC 3.5.99.2), encoded by SP70585_RS03785. MetaNetX MNXR5106.
- 4-Amino-5-hydroxymethyl-2-methylpyrimidine + ATP → 4-Amino-2-methyl-5-phosphomethylpyrimidine + ADP + H+ in the cytosol. hydroxymethylpyrimidine kinase (ATP) (EC 2.7.1.49), encoded by SP70585_RS03805. MetaNetX MNXR2985.
- 4-Amino-2-methyl-5-phosphomethylpyrimidine + ATP → 2-Methyl-4-amino-5-hydroxymethylpyrimidine diphosphate + ADP in the cytosol. phosphomethylpyrimidine kinase (EC 2.7.4.7), encoded by 488221.3.796_18.peg. MetaNetX MNXR69768.
- 4-Methyl-5-(2-hydroxyethyl)-thiazole + ATP → 4-Methyl-5-(2-phosphoethyl)-thiazole + ADP + H+ in the cytosol. hydroxyethylthiazole kinase (EC 2.7.1.50), encoded by SP70585_RS03760 or SP70585_RS03795. MetaNetX MNXR2946.

Genes: SP70585_RS03760, SP70585_RS03795, SP70585_RS03805, 488221.3.796_18.peg, 488221.3.952_15.peg, SP70585_RS05810, SP70585_RS10200, SP70585_RS03785, SP70585_RS03800, SP70585_RS03765, 488221.3.788_5.peg, 488221.3.795_5.peg